# Phosphonate and phosphinate metabolism - Lysobacter capsici
KEGG pathway lcp00440
Organism: Lysobacter capsici (Prokaryotes > Bacteria > other Gammaproteobacteria > Lysobacter)
The steps and any description are KEGG's general ones. This genome's genes are matched to them by orthology.
Class: Metabolism > Metabolism of other amino acids

Natural products containing carbon-phosphorous bonds, so-called C-P compounds, are derivatives of phosphonate and phosphinate with substitution of alkyl group for hydrogen of phosphorus-hydrogen bonds. C-P compounds have been found in many organisms, but only protists and bacteria, mostly Actinobacteria, have biosynthetic capacity. A common reaction in the biosynthetic pathway is C-P bond forming reaction from phosphoenolpyruvate (PEP) to phosphonopyruvate (PnPy) catalyzed by PEP phosphomutase. 2-Aminoethylphosphonate (AEP) is the most abundant C-P compound in the natural world. AEP derivatives include phosphonoprotein, phosphonoglycan, and phosphonolipid. Other known C-P compounds are bioactive substances used in medicine (antibiotics) and agriculture (herbicide) such as fosfomycin, FR-33289, rhizocticin, and bialaphos.

Reactions
* alpha-D-Ribose 1-methylphosphonate 5-triphosphate => alpha-D-Ribose 1-methylphosphonate 5-phosphate. alpha-D-Ribose 1-methylphosphonate 5-triphosphate + H2O <=> alpha-D-Ribose 1-methylphosphonate 5-phosphate + Diphosphate (R10186, EC 3.6.1.63). Catalysed by alpha-D-ribose 1-methylphosphonate 5-triphosphate diphosphatase: phnM (LC55x_1337).
* N-Monomethyl-2-aminoethylphosphonate => Phosphonoacetaldehyde. N-Monomethyl-2-aminoethylphosphonate + Oxygen + H2O <=> Phosphonoacetaldehyde + Methylamine + Hydrogen peroxide (R13384, EC 1.5.3.27). Catalysed by 2-(methylaminoethyl)phosphonate oxidase: LC55x_1344.
* 2-Aminoethylphosphonate => Phosphonoacetaldehyde. 2-Aminoethylphosphonate + Oxygen + H2O <=> Phosphonoacetaldehyde + Ammonia + Hydrogen peroxide (R13389, EC 1.5.3.27). Catalysed by 2-(methylaminoethyl)phosphonate oxidase: LC55x_1344.

Compounds on the reference map, across all species
Pyruvate; Acetate; Glycine; Formate; Phosphoenolpyruvate; Acetaldehyde; D-Ribose 5-phosphate; D-Ribose 1,5-bisphosphate; Methane; 3-Phosphonopyruvate; Phosphonoacetaldehyde; 2-Aminoethylphosphonate; L-Phosphinothricin; 2-Amino-3-phosphonopropanoate; CMP-2-aminoethylphosphonate; CMP-N-trimethyl-2-aminoethylphosphonate; Diacylglyceryl-2-aminoethylphosphonate; Diacylglyceryl-N-trimethyl-2-aminoethylphosphonate; Lipophosphonoglycan; (2-Amino-1-hydroxyethyl)phosphonate; N-Monomethyl-2-aminoethylphosphonate; N-Dimethyl-2-aminoethylphosphonate; Ceramide 2-aminoethylphosphonate; Phosphonoacetate; Ciliatocholate; 1-Carboxyvinyl carboxyphosphonate; 3-(Hydrohydroxyphosphoryl)pyruvate; 2-Hydroxyethylphosphonate; Hydroxymethylphosphonate; Phosphonoformate; Bialaphos; N-Trimethyl-2-aminoethylphosphonate; Rhizocticin B; 2-Oxo-4-phosphonobutanoate; FR 900098; Formylphosphonate; Rhizocticin A; Phosphonoformyl-CMP; 2-Phosphinomethylmalate; Deamino-alpha-keto-demethylphosphinothricin; N-Acetyldemethylphosphinothricin; N-Acetyldemethylphosphinothricin tripeptide; N-Acetylbialaphos; N-Acetylphosphinothricin; Rhizocticin C; Rhizocticin D; Demethylphosphinothricin; Methylphosphonate; alpha-D-Ribose 1-methylphosphonate 5-triphosphate; alpha-D-Ribose 1-methylphosphonate 5-phosphate; alpha-D-Ribose 1,2-cyclic phosphate 5-phosphate; D-Ribose 2,5-bisphosphate; 3-Phosphinomethylmalate; 2-Acetamidoethylphosphonate; N-Ethylacetamide; (R)-2-(Phosphonomethyl)malate; (1R)-(2-Amino-1-hydroxyethyl)phosphonate

Related pathways
* Glycolysis / Gluconeogenesis; Pentose phosphate pathway; Glycine, serine and threonine metabolism
